# Phosphotransferase system (PTS) - Sphingomonas rhizophila
KEGG pathway srhi02060
Organism: Sphingomonas rhizophila (Prokaryotes > Bacteria > Alphaproteobacteria > Sphingomonas)
Derived from the reference map by orthology, which does not show that the pathway is active here.
Class: Environmental Information Processing > Membrane transport

The phosphoenolpyruvate (PEP)-dependent phosphotransferase system (PTS) is a major mechanism used by bacteria for uptake of carbohydrates, particularly hexoses, hexitols, and disaccharides, where the source of energy is from PEP. The PTS consists of two general components, enzyme I (EI) and histidine phosphocarrier protein (HPr), and of membrane-bound sugar specific permeases (enzymes II). Each enzyme II (EII) complex consists of one or two hydrophobic integral membrane domains (domains C and D) and two hydrophilic domains (domains A and B). EII complexes may exist as distinct proteins or as a single multidomain protein. The PTS catalyzes the uptake of carbohydrates and their conversion into their respective phosphoesters during transport. There are four successive phosphoryl transfers in the PTS. Initial autophosphorylation of EI, using PEP as a substrate, is followed by transfer of the phosphoryl group from EI to HPr. EIIA catalyzes the self-phosphoryl transfer from HPr after which the phosphoryl group is transferred to histidine or cysteine residues of EIIB. The sugar is transported through the membrane-bound EIIC and is phosphorylated by the appropriate sugar-specific EIIB.

Interactions and regulation (reference wiring, genes placed by orthology):
Key: -> activation, -| inhibition, => induced expression, =| repressed expression, --- binding, -+- dissociation, ..> indirect effect, -/- lost interaction, ... state change.
H9L12_05610 [ptsH] -> H9L12_05605 [manXa] (phosphorylation)
H9L12_05605 [manXa] is linked to D-Mannose 6-phosphate (relation type not given)
D-Mannose is linked to H9L12_05605 [manXa] (relation type not given)
Nitrogen is linked to H9L12_11700 [ptsN] (relation type not given)

Genes:
H9L12_05610: HPr family phosphocarrier protein [K02784]
H9L12_05605: PTS sugar transporter subunit IIA [K02793; EC 2.7.1.191]
H9L12_11700: PTS sugar transporter subunit IIA [K02806; EC 2.7.1.-]
